Organism: Boechera stricta
Source: PlantRegMap
Method: promoter motif matches that lie in conserved elements or pass the FunTFBS conservation filter

Targets with a functional binding site (FunTFBS) (168):
Bostr.0124s0052, Bostr.0124s0174, Bostr.0124s0198, Bostr.0556s0066, Bostr.0556s0067, Bostr.0556s0330, Bostr.0556s0349, Bostr.0556s0399, Bostr.0556s0503, Bostr.0556s0630, Bostr.0556s0634, Bostr.0568s0023, Bostr.0568s0166, Bostr.0568s0193, Bostr.0568s0282, Bostr.0568s0283, Bostr.0568s0456, Bostr.0597s0009, Bostr.0597s0010, Bostr.0597s0062, Bostr.10040s0160, Bostr.10040s0249, Bostr.10040s0250, Bostr.10058s0008, Bostr.10058s0010,
Bostr.10058s0024, Bostr.10199s0011, Bostr.10199s0080, Bostr.10273s0056, Bostr.10273s0186, Bostr.10273s0361, Bostr.1040s0012, Bostr.1040s0031, Bostr.1040s0041, Bostr.10689s0108, Bostr.10689s0129, Bostr.12302s0052, Bostr.13129s0018, Bostr.13129s0083, Bostr.13129s0360, Bostr.13129s0418, Bostr.13129s0421, Bostr.13158s0072, Bostr.13158s0172, Bostr.13158s0176, Bostr.13158s0183, Bostr.13175s0095, Bostr.13208s0012, Bostr.13208s0019, Bostr.13671s0064,
Bostr.13671s0256, Bostr.1460s0007, Bostr.1460s0033, Bostr.1460s0054, Bostr.1460s0082, Bostr.1460s0101, Bostr.15654s0092, Bostr.15774s0105, Bostr.18351s0215, Bostr.18473s0129, Bostr.19424s0078, Bostr.19424s0311, Bostr.19424s0642, Bostr.19424s0705, Bostr.19424s0733, Bostr.19424s0770, Bostr.19424s0792, Bostr.19424s0953, Bostr.20129s0086, Bostr.20129s0396, Bostr.20505s0017, Bostr.22157s0102, Bostr.22252s0130, Bostr.22252s0175, Bostr.23794s0080,
Bostr.23794s0243, Bostr.23794s0344, Bostr.23794s0421, Bostr.23794s0492, Bostr.23794s0745, Bostr.23794s0822, Bostr.23794s0841, Bostr.2392s0049, Bostr.24513s0153, Bostr.25219s0025, Bostr.25219s0319, Bostr.25219s0328, Bostr.25463s0166, Bostr.25463s0396, Bostr.25494s0055, Bostr.2570s0020, Bostr.2570s0178, Bostr.25993s0182, Bostr.25993s0183, Bostr.25993s0364, Bostr.2618s0024, Bostr.26326s0081, Bostr.26527s0136, Bostr.26527s0139, Bostr.26527s0149,
Bostr.26527s0290, Bostr.26675s0080, Bostr.26675s0108, Bostr.26675s0116, Bostr.26675s0352, Bostr.26675s0406, Bostr.26833s0259, Bostr.26833s0335, Bostr.26833s0577, Bostr.26833s0650, Bostr.26833s0899, Bostr.26959s0089, Bostr.27895s0022, Bostr.27895s0144, Bostr.27895s0151, Bostr.27895s0152, Bostr.27991s0058, Bostr.2902s0023, Bostr.2902s0096, Bostr.2902s0133, Bostr.2902s0134, Bostr.2902s0317, Bostr.29223s0011, Bostr.29246s0023, Bostr.29505s0003,
Bostr.29827s0119, Bostr.29827s0120, Bostr.2983s0142, Bostr.2983s0193, Bostr.29863s0001, Bostr.30275s0246, Bostr.30275s0252, Bostr.30275s0284, Bostr.3148s0083, Bostr.3359s0063, Bostr.3640s0026, Bostr.3640s0176, Bostr.3751s0048, Bostr.4825s0005, Bostr.5022s0038, Bostr.5022s0039, Bostr.5022s0057, Bostr.5763s0068, Bostr.6864s0053, Bostr.6864s0179, Bostr.7128s0284, Bostr.7128s0285, Bostr.7128s0396, Bostr.7128s0419, Bostr.7128s0552,
Bostr.7128s0678, Bostr.7128s0684, Bostr.7200s0048, Bostr.7867s0281, Bostr.7867s0412, Bostr.7867s0493, Bostr.7867s0790, Bostr.7867s0824, Bostr.7867s1092, Bostr.7867s1170, Bostr.7867s1196, Bostr.7867s1202, Bostr.7867s1273, Bostr.7867s1372, Bostr.7867s1516, Bostr.7903s0100, Bostr.7903s0101, Bostr.9638s0069

Targets with a motif in a conserved element (678):
Bostr.26959s0144, Bostr.18473s0270, Bostr.18351s0015, Bostr.6251s0060, Bostr.5325s0028, Bostr.20055s0103, Bostr.13129s0016, Bostr.24513s0059, Bostr.19424s0682, Bostr.19424s0289, Bostr.10273s0207, Bostr.19424s0408, Bostr.25993s0241, Bostr.23794s0067, Bostr.7867s0552, Bostr.12659s0139, Bostr.7200s0097, Bostr.29505s0024, Bostr.10689s0060, Bostr.2618s0040, Bostr.7867s1538, Bostr.24513s0047, Bostr.20129s0543, Bostr.5022s0030, Bostr.5022s0092,
Bostr.25463s0310, Bostr.10199s0035, Bostr.19424s0145, Bostr.25993s0524, Bostr.13671s0434, Bostr.25542s0175, Bostr.17584s0017, Bostr.13671s0446, Bostr.13158s0350, Bostr.25993s0318, Bostr.0568s0349, Bostr.15697s0296, Bostr.7867s1440, Bostr.5022s0078, Bostr.0568s0229, Bostr.20505s0092, Bostr.1460s0087, Bostr.25494s0045, Bostr.2983s0088, Bostr.0556s0498, Bostr.7867s0836, Bostr.9741s0002, Bostr.20903s0059, Bostr.12659s0244, Bostr.13158s0021,
Bostr.3148s0141, Bostr.19424s0422, Bostr.15774s0156, Bostr.26675s0444, Bostr.29223s0134, Bostr.12302s0115, Bostr.10273s0073, Bostr.5763s0022, Bostr.7867s0030, Bostr.22252s0290, Bostr.12302s0063, Bostr.30275s0061, Bostr.13129s0293, Bostr.17016s0010, Bostr.26833s0734, Bostr.14419s0021, Bostr.23794s0072, Bostr.10273s0160, Bostr.7867s1334, Bostr.3148s0108, Bostr.7867s0336, Bostr.30275s0423, Bostr.23794s0587, Bostr.13129s0276, Bostr.7867s0813,
Bostr.7128s0269, Bostr.0556s0493, Bostr.30275s0340, Bostr.5763s0087, Bostr.3148s0057, Bostr.22252s0039, Bostr.13158s0258, Bostr.15697s0366, Bostr.20903s0194, Bostr.3148s0027, Bostr.7867s0298, Bostr.23794s0203, Bostr.30275s0169, Bostr.3359s0016, Bostr.0568s0183, Bostr.30057s0050, Bostr.7867s0489, Bostr.19046s0073, Bostr.2570s0242, Bostr.0697s0081, Bostr.26833s0660, Bostr.25993s0245, Bostr.6864s0275, Bostr.15774s0279, Bostr.19412s0002,
Bostr.25993s0392, Bostr.7867s0005, Bostr.26833s0175, Bostr.15774s0078, Bostr.10273s0314, Bostr.12911s0004, Bostr.13671s0192, Bostr.3640s0148, Bostr.10273s0416, Bostr.7128s0146, Bostr.5022s0108, Bostr.29827s0062, Bostr.19424s0670, Bostr.7867s0472, Bostr.10040s0297, Bostr.0597s0005, Bostr.13671s0433, Bostr.25219s0357, Bostr.22252s0226, Bostr.26833s0753, Bostr.22252s0024, Bostr.30275s0375, Bostr.10273s0183, Bostr.26959s0179, Bostr.26527s0164,
Bostr.25219s0496, Bostr.19424s0218, Bostr.25542s0102, Bostr.26833s0936, Bostr.26833s0527, Bostr.10273s0156, Bostr.20903s0205, Bostr.13158s0356, Bostr.20903s0186, Bostr.26833s0418, Bostr.10273s0008, Bostr.22252s0088, Bostr.23794s0531, Bostr.28625s0182, Bostr.5325s0023, Bostr.22252s0209, Bostr.0556s0083, Bostr.19424s0634, Bostr.30275s0299, Bostr.26326s0108, Bostr.30275s0150, Bostr.19424s1103, Bostr.14419s0030, Bostr.0556s0207, Bostr.7867s1002,
Bostr.26613s0005, Bostr.13671s0183, Bostr.13671s0226, Bostr.27991s0038, Bostr.13129s0307, Bostr.3359s0005, Bostr.23794s0455, Bostr.28625s0042, Bostr.28625s0249, Bostr.30275s0349, Bostr.13671s0071, Bostr.15774s0093, Bostr.13158s0073, Bostr.27991s0002, Bostr.7867s0078, Bostr.23794s0592, Bostr.19424s0445, Bostr.10040s0059, Bostr.10689s0097, Bostr.3640s0004, Bostr.2902s0167, Bostr.13208s0001, Bostr.23794s0163, Bostr.30275s0345, Bostr.24399s0017,
Bostr.18351s0404, Bostr.0697s0054, Bostr.18473s0037, Bostr.19424s0891, Bostr.13158s0215, Bostr.9741s0001, Bostr.22157s0106, Bostr.25993s0269, Bostr.26675s0368, Bostr.13671s0115, Bostr.28243s0005, Bostr.19046s0102, Bostr.13671s0254, Bostr.20055s0040, Bostr.7903s0131, Bostr.0124s0048, Bostr.19424s0626, Bostr.26833s0142, Bostr.0556s0331, Bostr.0124s0038, Bostr.7128s0696, Bostr.2128s0004, Bostr.19046s0051, Bostr.5022s0101, Bostr.18473s0051,
Bostr.26833s0228, Bostr.7305s0051, Bostr.0597s0155, Bostr.12659s0010, Bostr.22252s0108, Bostr.13208s0002, Bostr.7128s0288, Bostr.26326s0074, Bostr.11568s0013, Bostr.19424s0475, Bostr.7128s0017, Bostr.25993s0140, Bostr.0568s0423, Bostr.30275s0485, Bostr.22252s0042, Bostr.6864s0262, Bostr.27991s0108, Bostr.30275s0312, Bostr.10064s0046, Bostr.13158s0084, Bostr.12302s0109, Bostr.6758s0039, Bostr.23794s0146, Bostr.10273s0021, Bostr.26833s0102,
Bostr.25219s0245, Bostr.21554s0012, Bostr.16335s0009, Bostr.2902s0344, Bostr.30275s0026, Bostr.2128s0032, Bostr.13129s0227, Bostr.29827s0277, Bostr.12659s0180, Bostr.20129s0118, Bostr.10040s0298, Bostr.6251s0081, Bostr.7867s0553, Bostr.25375s0012, Bostr.7128s0516, Bostr.2902s0046, Bostr.13129s0377, Bostr.2902s0184, Bostr.20129s0122, Bostr.3877s0051, Bostr.20129s0007, Bostr.25993s0583, Bostr.0124s0127, Bostr.7867s0925, Bostr.26833s0736,
Bostr.20129s0223, Bostr.0568s0424, Bostr.15697s0175, Bostr.30275s0242, Bostr.19046s0099, Bostr.23794s0860, Bostr.14419s0054, Bostr.26527s0295, Bostr.19046s0090, Bostr.2983s0100, Bostr.2983s0209, Bostr.0556s0563, Bostr.10273s0320, Bostr.7128s0145, Bostr.7867s1180, Bostr.7867s0293, Bostr.7867s0868, Bostr.12659s0003, Bostr.10689s0090, Bostr.10199s0078, Bostr.25542s0092, Bostr.26689s0001, Bostr.2983s0030, Bostr.12659s0289, Bostr.3148s0158,
Bostr.3359s0047, Bostr.6251s0075, Bostr.15697s0100, Bostr.20129s0032, Bostr.26833s0144, Bostr.26833s0614, Bostr.13671s0129, Bostr.13129s0238, Bostr.30275s0367, Bostr.10089s0017, Bostr.6864s0294, Bostr.5022s0117, Bostr.25219s0544, Bostr.20129s0472, Bostr.26833s0072, Bostr.26959s0016, Bostr.0568s0302, Bostr.7867s0155, Bostr.26959s0399, Bostr.26675s0139, Bostr.30275s0055, Bostr.29827s0005, Bostr.29223s0101, Bostr.13158s0179, Bostr.7867s1284,
Bostr.9741s0014, Bostr.15774s0286, Bostr.25463s0283, Bostr.13175s0022, Bostr.26326s0126, Bostr.13158s0210, Bostr.7128s0658, Bostr.2128s0076, Bostr.5325s0030, Bostr.10273s0335, Bostr.0568s0215, Bostr.26833s0425, Bostr.0556s0677, Bostr.13671s0182, Bostr.28625s0215, Bostr.10273s0120, Bostr.30275s0477, Bostr.26527s0207, Bostr.0697s0035, Bostr.7867s1571, Bostr.3359s0027, Bostr.7867s0642, Bostr.13208s0036, Bostr.18351s0319, Bostr.10040s0212,
Bostr.23794s0260, Bostr.19424s0428, Bostr.20129s0367, Bostr.19424s0989, Bostr.25219s0226, Bostr.15774s0127, Bostr.7867s1483, Bostr.7867s1388, Bostr.10064s0047, Bostr.3279s0007, Bostr.26959s0375, Bostr.26833s0775, Bostr.10273s0386, Bostr.19424s0454, Bostr.7305s0037, Bostr.15774s0254, Bostr.10689s0125, Bostr.10040s0213, Bostr.12659s0245, Bostr.10689s0044, Bostr.20903s0041, Bostr.7128s0232, Bostr.19424s0154, Bostr.26527s0082, Bostr.7867s1318,
Bostr.20129s0421, Bostr.26527s0266, Bostr.2902s0115, Bostr.26326s0068, Bostr.15774s0292, Bostr.7305s0048, Bostr.23794s0813, Bostr.1460s0069, Bostr.0568s0210, Bostr.10273s0225, Bostr.9638s0098, Bostr.21942s0007, Bostr.7200s0082, Bostr.10199s0086, Bostr.27991s0036, Bostr.27991s0158, Bostr.23794s0202, Bostr.2983s0221, Bostr.26326s0154, Bostr.7867s1354, Bostr.15774s0244, Bostr.10273s0224, Bostr.23794s0014, Bostr.25993s0400, Bostr.18473s0195,
Bostr.23794s0122, Bostr.29827s0018, Bostr.3359s0012, Bostr.25219s0011, Bostr.0568s0460, Bostr.20903s0101, Bostr.25219s0509, Bostr.2983s0154, Bostr.26675s0387, Bostr.26527s0065, Bostr.19424s0927, Bostr.26833s0893, Bostr.3640s0003, Bostr.22252s0343, Bostr.29344s0015, Bostr.12659s0285, Bostr.6864s0161, Bostr.19046s0088, Bostr.2902s0123, Bostr.7867s0337, Bostr.5022s0098, Bostr.30275s0357, Bostr.10058s0037, Bostr.0568s0262, Bostr.7128s0350,
Bostr.25463s0244, Bostr.25993s0062, Bostr.19046s0072, Bostr.28625s0031, Bostr.29827s0175, Bostr.26833s0426, Bostr.5325s0069, Bostr.6864s0270, Bostr.7128s0124, Bostr.13671s0435, Bostr.25219s0511, Bostr.19424s0052, Bostr.7867s0707, Bostr.1460s0127, Bostr.18351s0303, Bostr.30275s0045, Bostr.30275s0158, Bostr.26527s0138, Bostr.7867s1306, Bostr.23794s0187, Bostr.7867s0835, Bostr.25993s0080, Bostr.2902s0026, Bostr.0556s0351, Bostr.20055s0096,
Bostr.12659s0002, Bostr.28625s0062, Bostr.19424s0920, Bostr.10040s0263, Bostr.22252s0107, Bostr.23794s0784, Bostr.26833s0051, Bostr.20129s0117, Bostr.3359s0015, Bostr.19046s0049, Bostr.2983s0087, Bostr.2570s0189, Bostr.15697s0163, Bostr.20129s0033, Bostr.3640s0071, Bostr.0568s0107, Bostr.26675s0330, Bostr.2199s0002, Bostr.0556s0610, Bostr.7867s0809, Bostr.10273s0409, Bostr.0556s0307, Bostr.23794s0321, Bostr.25219s0122, Bostr.14419s0040,
Bostr.7867s1439, Bostr.8819s0083, Bostr.14881s0011, Bostr.23794s0666, Bostr.18351s0425, Bostr.1460s0065, Bostr.22252s0137, Bostr.26959s0301, Bostr.30275s0189, Bostr.0697s0098, Bostr.18351s0406, Bostr.26833s0145, Bostr.13158s0124, Bostr.26833s0089, Bostr.26527s0258, Bostr.13671s0321, Bostr.27991s0087, Bostr.0568s0463, Bostr.25993s0076, Bostr.23794s0787, Bostr.23794s0311, Bostr.1040s0066, Bostr.3877s0017, Bostr.7867s1350, Bostr.11568s0049,
Bostr.10273s0379, Bostr.0556s0619, Bostr.2128s0120, Bostr.7867s0478, Bostr.7867s1141, Bostr.26833s0674, Bostr.10180s0005, Bostr.19424s0234, Bostr.7867s0995, Bostr.10273s0368, Bostr.22252s0047, Bostr.2902s0218, Bostr.26675s0132, Bostr.26833s0388, Bostr.7128s0327, Bostr.3640s0070, Bostr.0556s0112, Bostr.3148s0115, Bostr.0556s0676, Bostr.29827s0274, Bostr.26833s0523, Bostr.7128s0282, Bostr.7903s0004, Bostr.7867s1229, Bostr.19046s0079,
Bostr.20129s0077, Bostr.27991s0057, Bostr.26527s0345, Bostr.0568s0164, Bostr.7200s0081, Bostr.18351s0331, Bostr.10689s0096, Bostr.13129s0210, Bostr.12659s0123, Bostr.0556s0048, Bostr.26833s0190, Bostr.0568s0514, Bostr.3359s0175, Bostr.25542s0211, Bostr.13671s0134, Bostr.0597s0072, Bostr.18351s0127, Bostr.2902s0372, Bostr.25993s0191, Bostr.2983s0208, Bostr.10273s0182, Bostr.7867s1542, Bostr.10273s0462, Bostr.7867s0453, Bostr.19424s0926,
Bostr.0124s0083, Bostr.15774s0222, Bostr.23794s0366, Bostr.26675s0131, Bostr.22157s0130, Bostr.23794s0169, Bostr.22252s0191, Bostr.25993s0584, Bostr.18351s0318, Bostr.0697s0023, Bostr.3288s0059, Bostr.2902s0294, Bostr.26675s0344, Bostr.1460s0070, Bostr.7867s0842, Bostr.13158s0088, Bostr.23794s0588, Bostr.20055s0009, Bostr.12302s0098, Bostr.0568s0453, Bostr.2128s0099, Bostr.20129s0039, Bostr.10040s0066, Bostr.26527s0374, Bostr.20129s0076,
Bostr.9345s0009, Bostr.0556s0478, Bostr.0568s0400, Bostr.20505s0175, Bostr.10689s0141, Bostr.26675s0056, Bostr.23794s0259, Bostr.7867s1370, Bostr.18351s0276, Bostr.2570s0016, Bostr.3288s0153, Bostr.14419s0064, Bostr.26527s0115, Bostr.16335s0075, Bostr.3288s0071, Bostr.20903s0019, Bostr.25219s0545, Bostr.2618s0059, Bostr.7867s1578, Bostr.26833s0945, Bostr.2902s0003, Bostr.0556s0353, Bostr.25494s0035, Bostr.29505s0029, Bostr.26833s0528,
Bostr.3640s0064, Bostr.25219s0275, Bostr.7867s0874, Bostr.0556s0005, Bostr.15774s0253, Bostr.3359s0052, Bostr.10273s0357, Bostr.13158s0058, Bostr.0556s0206, Bostr.2128s0017, Bostr.26833s0278, Bostr.7867s0040, Bostr.28625s0282, Bostr.10058s0022, Bostr.7867s1389, Bostr.3148s0168, Bostr.26527s0255, Bostr.26833s0933, Bostr.3359s0011, Bostr.27991s0160, Bostr.19424s0837, Bostr.10273s0438, Bostr.13129s0277, Bostr.19046s0001, Bostr.7867s1102,
Bostr.18473s0373, Bostr.6864s0133, Bostr.19424s0964, Bostr.6864s0254, Bostr.22252s0189, Bostr.25463s0172, Bostr.28243s0016, Bostr.25463s0119, Bostr.2902s0104, Bostr.27895s0134, Bostr.22252s0284, Bostr.23794s0304, Bostr.26833s0338, Bostr.26527s0052, Bostr.15774s0223, Bostr.0556s0523, Bostr.10273s0413, Bostr.18473s0012, Bostr.10040s0104, Bostr.24513s0136, Bostr.13129s0494, Bostr.25463s0033, Bostr.7128s0439, Bostr.26527s0206, Bostr.2570s0131,
Bostr.7867s0226, Bostr.13129s0058, Bostr.12659s0152, Bostr.13129s0181, Bostr.30275s0262, Bostr.19424s0929, Bostr.22157s0088, Bostr.25219s0510, Bostr.12302s0084, Bostr.26959s0336, Bostr.3148s0264, Bostr.25993s0563, Bostr.20903s0207, Bostr.10689s0031, Bostr.14419s0070, Bostr.26675s0066, Bostr.30275s0347, Bostr.26833s0231, Bostr.19412s0003, Bostr.29044s0101, Bostr.20903s0070, Bostr.6192s0002, Bostr.25219s0377, Bostr.26959s0088, Bostr.25570s0010,
Bostr.26959s0324, Bostr.15774s0280, Bostr.27991s0030, Bostr.23794s0710, Bostr.23997s0025, Bostr.19424s0600, Bostr.23794s0574, Bostr.18351s0196, Bostr.5022s0044, Bostr.0568s0211, Bostr.20129s0399, Bostr.23794s0509, Bostr.13129s0057, Bostr.25463s0243, Bostr.12302s0039, Bostr.18351s0228, Bostr.11793s0111, Bostr.0124s0084, Bostr.10199s0106, Bostr.25219s0014, Bostr.7365s0029, Bostr.0568s0415, Bostr.7867s0421, Bostr.23794s0145, Bostr.22157s0032,
Bostr.3359s0184, Bostr.0124s0187, Bostr.25494s0034

Regulon: Bostr.26675s0048 targets
